Protoporphyrin-IX biosynthesis in Prosthecobacter fusiformis

Class: Porphyrin-containing compound metabolism. Proteins placed by automatic annotation (unreviewed entries).

Sub-pathway: 5-aminolevulinate from L-glutamyl-tRNA(Glu)
Step 1 of 2: glutamyl-tRNA reductase (EC 1.2.1.70). Genes: hemA (EI77_00919, A0A4R7SSE4)
  (S)-4-amino-5-oxopentanoate + tRNA(Glu) + NADP(+) = L-glutamyl-tRNA(Glu) + NADPH + H(+) [RHEA:12344]
Step 2 of 2: glutamate-1-semialdehyde 2,1-aminomutase (EC 5.4.3.8). Genes: hemL (EI77_03865, A0A4R7RMW2)
  (S)-4-amino-5-oxopentanoate = 5-aminolevulinate [RHEA:14265]

Sub-pathway: coproporphyrinogen-III from 5-aminolevulinate
Step 1 of 4: porphobilinogen synthase (EC 4.2.1.24). Genes: EI77_01597 (A0A4R7S5G9)
  2 5-aminolevulinate = porphobilinogen + 2 H2O + H(+) [RHEA:24064]
